Protein glycosylation in Lachnellula cervina

Class: Protein modification. Proteins placed by automatic annotation (unreviewed entries).

Member: UDP-N-acetylglucosamine--dolichyl-phosphate N-acetylglucosaminephosphotransferase (EC 2.7.8.15). Genes: ALG7 (LCER1_G005061, A0A7D8UR72)
  a di-trans,poly-cis-dolichyl phosphate + UDP-N-acetyl-alpha-D-glucosamine = an N-acetyl-alpha-D-glucosaminyl-diphospho-di-trans,poly-cis-dolichol + UMP [RHEA:13289]
Member: dolichyldiphosphatase (EC 3.6.1.43). Genes: 17E5.220 (LCER1_G007058, A0A7D8YJN6)
  a di-trans,poly-cis-dolichyl diphosphate + H2O = a di-trans,poly-cis-dolichyl phosphate + phosphate + H(+) [RHEA:14385]
Member: dolichyl-phosphate-mannose--protein mannosyltransferase (EC 2.4.1.109). Genes: PMT2 (LCER1_G004472, A0A7D8UQA2), PMT1 (LCER1_G007678, A0A7D8YMK6), PMT4 (LCER1_G002113, A0A7D8ZBE3)
  a di-trans,poly-cis-dolichyl beta-D-mannosyl phosphate + L-seryl-[protein] = 3-O-(alpha-D-mannosyl)-L-seryl-[protein] + a di-trans,poly-cis-dolichyl phosphate + H(+) [RHEA:17377]
  a di-trans,poly-cis-dolichyl beta-D-mannosyl phosphate + L-threonyl-[protein] = 3-O-(alpha-D-mannosyl)-L-threonyl-[protein] + a di-trans,poly-cis-dolichyl phosphate + H(+) [RHEA:53396]
Member: dolichyl-phosphate beta-D-mannosyltransferase (EC 2.4.1.83). Genes: Dpm1 (LCER1_G008181, A0A7D8YHL6)
  a di-trans,poly-cis-dolichyl phosphate + GDP-alpha-D-mannose = a di-trans,poly-cis-dolichyl beta-D-mannosyl phosphate + GDP [RHEA:21184]
Member: dolichyl-diphosphooligosaccharide--protein glycotransferase (EC 2.4.99.18). Genes: stt3 (LCER1_G004327, A0A7D8UR60)
  a di-trans,poly-cis-dolichyl diphosphooligosaccharide + L-asparaginyl-[protein] = N(4)-(oligosaccharide-(1->4)-N-acetyl-beta-D-glucosaminyl-(1->4)-N-acetyl-beta-D-glucosaminyl)-L-asparaginyl-[protein] + a di-trans,poly-cis-dolichyl diphosphate + H(+) [RHEA:22980]
Member: GDP-Man:Man2GlcNAc2-PP-dolichol alpha-1,6-mannosyltransferase (EC 2.4.1.257); GDP-Man:Man1GlcNAc2-PP-dolichol alpha-1,3-mannosyltransferase (EC 2.4.1.132). Genes: alg-2 (LCER1_G007705, A0A7D8YPA7)
  an alpha-D-Man-(1->3)-beta-D-Man-(1->4)-beta-D-GlcNAc-(1->4)-alpha-D-GlcNAc-diphospho-di-trans,poly-cis-dolichol + GDP-alpha-D-mannose = an alpha-D-Man-(1->3)-[alpha-D-Man-(1->6)]-beta-D-Man-(1->4)-beta-D-GlcNAc-(1->4)-alpha-D-GlcNAc-diphospho-di-trans,poly-cis-dolichol + GDP + H(+) [RHEA:29519]
  a beta-D-Man-(1->4)-beta-D-GlcNAc-(1->4)-alpha-D-GlcNAc-diphospho-di-trans,poly-cis-dolichol + GDP-alpha-D-mannose = an alpha-D-Man-(1->3)-beta-D-Man-(1->4)-beta-D-GlcNAc-(1->4)-alpha-D-GlcNAc-diphospho-di-trans,poly-cis-dolichol + GDP + H(+) [RHEA:29515]
Member: GDP-Man:Man3GlcNAc2-PP-dolichol alpha-1,2-mannosyltransferase (EC 2.4.1.131). Genes: alg-11 (LCER1_G005872, A0A7D8YQN1)
  an alpha-D-Man-(1->3)-[alpha-D-Man-(1->6)]-beta-D-Man-(1->4)-beta-D-GlcNAc-(1->4)-alpha-D-GlcNAc-diphospho-di-trans,poly-cis-dolichol + 2 GDP-alpha-D-mannose = an alpha-D-Man-(1->2)-alpha-D-Man-(1->2)-alpha-D-Man-(1->3)-[alpha-D-Man-(1->6)]-beta-D-Man-(1->4)-beta-D-GlcNAc-(1->4)-alpha-D-GlcNAc-diphospho-di-trans,poly-cis-dolichol + 2 GDP + 2 H(+) [RHEA:29523]
Member: dolichyl-P-Man:Man5GlcNAc2-PP-dolichol alpha-1,3-mannosyltransferase (EC 2.4.1.258). Genes: alg-3 (LCER1_G000455, A0A7D8Z3N2)
  an alpha-D-Man-(1->2)-alpha-D-Man-(1->2)-alpha-D-Man-(1->3)-[alpha-D-Man-(1->6)]-beta-D-Man-(1->4)-beta-D-GlcNAc-(1->4)-alpha-D-GlcNAc-diphospho-di-trans,poly-cis-dolichol + a di-trans,poly-cis-dolichyl beta-D-mannosyl phosphate = an alpha-D-Man-(1->2)-alpha-D-Man-(1->2)-alpha-D-Man-(1->3)-[alpha-D-Man-(1->3)-alpha-D-Man-(1->6)]-beta-D-Man-(1->4)-beta-D-GlcNAc-(1->4)-alpha-D-GlcNAc-diphospho-di-trans,poly-cis-dolichol + a di-trans,poly-cis-dolichyl phosphate + H(+) [RHEA:29527]
Member: dolichyl-P-Man:Man7GlcNAc2-PP-dolichol alpha-1,6-mannosyltransferase (EC 2.4.1.260). Genes: ALG12 (LCER1_G005201, A0A7D8YKI4)
  an alpha-D-Man-(1->2)-alpha-D-Man-(1->2)-alpha-D-Man-(1->3)-[alpha-D-Man-(1->2)-alpha-D-Man-(1->3)-alpha-D-Man-(1->6)]-beta-D-Man-(1->4)-beta-D-GlcNAc-(1->4)-alpha-D-GlcNAc-diphospho-di-trans,poly-cis-dolichol + a di-trans,poly-cis-dolichyl beta-D-mannosyl phosphate = an alpha-D-Man-(1->2)-alpha-D-Man-(1->2)-alpha-D-Man-(1->3)-[alpha-D-Man-(1->2)-alpha-D-Man-(1->3)-[alpha-D-Man-(1->6)]-alpha-D-Man-(1->6)]-beta-D-Man-(1->4)-beta-D-GlcNAc-(1->4)-alpha-D-GlcNAc-diphospho-di-trans,poly-cis-dolichol + a di-trans,poly-cis-dolichyl phosphate + H(+) [RHEA:29535]
Member: dolichyl-P-Glc:Glc1Man9GlcNAc2-PP-dolichol alpha-1,3-glucosyltransferase (EC 2.4.1.265). Genes: ALG8 (LCER1_G005640, A0A7D8UP80)
  an alpha-D-Glc-(1->3)-alpha-D-Man-(1->2)-alpha-D-Man-(1->2)-alpha-D-Man-(1->3)-[alpha-D-Man-(1->2)-alpha-D-Man-(1->3)-[alpha-D-Man-(1->2)-alpha-D-Man-(1->6)]-alpha-D-Man-(1->6)]-beta-D-Man-(1->4)-beta-D-GlcNAc-(1->4)-alpha-D-GlcNAc-diphospho-di-trans,poly-cis-dolichol + a di-trans,poly-cis-dolichyl beta-D-glucosyl phosphate = an alpha-D-Glc-(1->3)-alpha-D-Glc-(1->3)-alpha-D-Man-(1->2)-alpha-D-Man-(1->2)-alpha-D-Man-(1->3)-[alpha-D-Man-(1->2)-alpha-D-Man-(1->3)-[alpha-D-Man-(1->2)-alpha-D-Man-(1->6)]-alpha-D-Man-(1->6)]-beta-D-Man-(1->4)-beta-D-GlcNAc-(1->4)-alpha-D-GlcNAc-diphospho-di-trans,poly-cis-dolichol + a di-trans,poly-cis-dolichyl phosphate + H(+) [RHEA:31307]
Member: ditrans,polycis-polyprenyl diphosphate synthase [(2E,6E)-farnesyl diphosphate specific] (EC 2.5.1.87). Genes: NUS1 (LCER1_G006979, A0A7D8UNE2)
  n isopentenyl diphosphate + (2E,6E)-farnesyl diphosphate = a di-trans,poly-cis-polyprenyl diphosphate + n diphosphate [RHEA:53008]
Member: mannosyl-oligosaccharide 1,2-alpha-mannosidase (EC 3.2.1.113). Genes: mns1B_1 (LCER1_G003431, A0A7D8YL89), mns1B_2 (LCER1_G006307, A0A7D8YLU6), MNS1_0 (LCER1_G000806, A0A7D8ZAH7)
  N(4)-(alpha-D-Man-(1->2)-alpha-D-Man-(1->2)-alpha-D-Man-(1->3)-[alpha-D-Man-(1->3)-[alpha-D-Man-(1->2)-alpha-D-Man-(1->6)]-alpha-D-Man-(1->6)]-beta-D-Man-(1->4)-beta-D-GlcNAc-(1->4)-beta-D-GlcNAc)-L-asparaginyl-[protein] (N-glucan mannose isomer 8A1,2,3B1,3) + 3 H2O = N(4)-(alpha-D-Man-(1->3)-[alpha-D-Man-(1->3)-[alpha-D-Man-(1->6)]-alpha-D-Man-(1->6)]-beta-D-Man-(1->4)-beta-D-GlcNAc-(1->4)-beta-D-GlcNAc)-L-asparaginyl-[protein] (N-glucan mannose isomer 5A1,2) + 3 beta-D-mannose [RHEA:56028]
  N(4)-(alpha-D-Man-(1->2)-alpha-D-Man-(1->2)-alpha-D-Man-(1->3)-[alpha-D-Man-(1->2)-alpha-D-Man-(1->3)-[alpha-D-Man-(1->2)-alpha-D-Man-(1->6)]-alpha-D-Man-(1->6)]-beta-D-Man-(1->4)-beta-D-GlcNAc-(1->4)-beta-D-GlcNAc)-L-asparaginyl-[protein] (N-glucan mannose isomer 9A1,2,3B1,2,3) + 4 H2O = N(4)-(alpha-D-Man-(1->3)-[alpha-D-Man-(1->3)-[alpha-D-Man-(1->6)]-alpha-D-Man-(1->6)]-beta-D-Man-(1->4)-beta-D-GlcNAc-(1->4)-beta-D-GlcNAc)-L-asparaginyl-[protein] (N-glucan mannose isomer 5A1,2) + 4 beta-D-mannose [RHEA:56008]
Member: polyprenal reductase (EC 1.3.1.94). Genes: srd5a3 (LCER1_G002937, A0A7D8UQ72)
  a di-trans,poly-cis-dolichal + NADP(+) = a di-trans,poly-cis-polyprenal + NADPH + H(+) [RHEA:80727]
Other members. Genes: dpm2-1 (LCER1_G006829, A0A7D8UM05), alg6 (LCER1_G007214, A0A7D8UN56), ostb-1 (LCER1_G006248, A0A7D8UN65), DAD1_1 (LCER1_G002248, A0A7D8UQD7), mnl1 (LCER1_G006572, A0A7D8UR37), gpt1 (LCER1_G006496, A0A7D8URL1), MNS1_1 (LCER1_G004951, A0A7D8UU69), Man1b1 (LCER1_G001223, A0A7D8UUE8), SPCC553.06 (LCER1_G008125, A0A7D8YGN7), OST1 (LCER1_G005902, A0A7D8YNZ8), C52E4.5 (LCER1_G004316, A0A7D8YR64), mns1B_0 (LCER1_G006479, A0A7D8YSL4), dpm-3 (LCER1_G001043, A0A7D8YUI2)
